L-homocysteine biosynthesis in Nitrosospira briensis

Class: Amino-acid biosynthesis. Proteins placed by automatic annotation (unreviewed entries).

Sub-pathway: L-homocysteine from S-adenosyl-L-homocysteine
Step 1 of 1: adenosylhomocysteinase (EC 3.13.2.1). Genes: ahcY (SAMN05216386_1548, A0A1I5AV77)
  S-adenosyl-L-homocysteine + H2O = L-homocysteine + adenosine [RHEA:21708]
